Type III secretion system in Candidatus Heimdallarchaeum endolithica

Genome GCA_021513715.1 (Asgardarchaeota); 1 of 37 orthologous groups present.

- YopM, Type III secretion system effector YopM, contains leucine-rich repeats (COG4886): K9W46_00265 (UJG43631.1, 391 aa), K9W46_00675 (UJG43712.1, 369 aa), K9W46_01335 (UJG43843.1, 436 aa), K9W46_01340 (UJG43844.1, 615 aa), K9W46_02005 (UJG43970.1, 264 aa), K9W46_02625 (UJG44084.1, 142 aa), K9W46_03160 (UJG44186.1, 309 aa), K9W46_03195 (UJG44193.1, 280 aa), K9W46_05620 (UJG44656.1, 382 aa), K9W46_08390 (UJG42417.1, 415 aa), K9W46_10895 (UJG42874.1, 257 aa)
Not found in this genome: FlgN (COG3418), MltE (COG0741), LcrH (COG6021), LcrQ (COG6030), SctA (COG6009), SctB (COG6010), SctD (COG6011), SctE (COG5613), SctF (COG6012), SctG (COG3126), SctI (COG6013), SctJ (COG4669), SctK (COG6014), SctL (COG1317), SctN (COG1157), SctO (COG6015), SctP (COG6016), SctQ (COG1886), SctR (COG4790), SctS (COG4794), SctT (COG4791), SctU (COG4792), SctV (COG4789), SctW (COG6017), SycN (COG6023), TyeA (COG6024), YlqH (COG2257), YopE (COG6025), YopH (COG5599), YopP (COG6026), YopR (COG6028), YopT (COG6029), YscB (COG6020), YscE (COG6019), YscG (COG6018), YscX (COG6022)
